Organism: Marinomonas hwangdonensis. Proteins placed by automatic annotation (unreviewed entries).

Member: D-glycero-beta-D-manno-heptose-7-phosphate kinase (EC 2.7.1.167); D-glycero-beta-D-manno-heptose 1-phosphate adenylyltransferase (EC 2.7.7.70). Genes: hldE (EBI00_05115, A0A3M8Q9F0)
  D-glycero-beta-D-manno-heptose 7-phosphate + ATP = D-glycero-beta-D-manno-heptose 1,7-bisphosphate + ADP + H(+) [RHEA:27473]
  D-glycero-beta-D-manno-heptose 1-phosphate + ATP + H(+) = ADP-D-glycero-beta-D-manno-heptose + diphosphate [RHEA:27465]
Member: lipid IVA 3-deoxy-D-manno-octulosonic acid transferase (EC 2.4.99.12). Genes: EBI00_05105 (A0A3M8Q8A5)
  lipid IVA (E. coli) + CMP-3-deoxy-beta-D-manno-octulosonate = alpha-Kdo-(2->6)-lipid IVA (E. coli) + CMP + H(+) [RHEA:28066]
Member: 3-deoxy-D-manno-octulosonic acid kinase (EC 2.7.1.166). Genes: kdkA (EBI00_15445, A0A3M8PTX5)
  an alpha-Kdo-(2->6)-lipid IVA + ATP = a 4-O-phospho-alpha-Kdo-(2->6)-lipid IVA + ADP + H(+) [RHEA:74271]

Pathway: LPS core biosynthesis (bacterial outer membrane biogenesis) in Marinomonas hwangdonensis.
